Lipid IV(A) biosynthesis in Stenotrophomonas pictorum JCM 9942

Class: Glycolipid biosynthesis. Proteins placed by automatic annotation (unreviewed entries).

Sub-pathway: lipid IV(A) from (3R)-3-hydroxytetradecanoyl-[acyl-carrier-protein] and UDP-N-acetyl-alpha-D-glucosamine
Step 1 of 6: acyl-[acyl-carrier-protein]--UDP-N-acetylglucosamine O-acyltransferase (EC 2.3.1.129). Genes: lpxA (ARC78_06240, A0A0R0AGD7)
  a (3R)-hydroxyacyl-[ACP] + UDP-N-acetyl-alpha-D-glucosamine = a UDP-3-O-[(3R)-3-hydroxyacyl]-N-acetyl-alpha-D-glucosamine + holo-[ACP] [RHEA:67812]
Step 2 of 6: UDP-3-O-acyl-N-acetylglucosamine deacetylase (EC 3.5.1.108). Genes: lpxC (ARC78_09990, A0A0R0ANX8)
  a UDP-3-O-[(3R)-3-hydroxyacyl]-N-acetyl-alpha-D-glucosamine + H2O = a UDP-3-O-[(3R)-3-hydroxyacyl]-alpha-D-glucosamine + acetate [RHEA:67816]
Step 4 of 6: UDP-2,3-diacylglucosamine diphosphatase (EC 3.6.1.54). Genes: lpxH (ARC78_00760, A0A0R0AFF7)
  UDP-2-N,3-O-bis[(3R)-3-hydroxytetradecanoyl]-alpha-D-glucosamine + H2O = 2-N,3-O-bis[(3R)-3-hydroxytetradecanoyl]-alpha-D-glucosaminyl 1-phosphate + UMP + 2 H(+) [RHEA:25213]
Step 6 of 6: tetraacyldisaccharide 4'-kinase (EC 2.7.1.130). Genes: lpxK (ARC78_00070, A0A0R0AW60)
  a lipid A disaccharide + ATP = a lipid IVA + ADP + H(+) [RHEA:67840]
